Organism: Microlunatus antarcticus. Proteins placed by automatic annotation (unreviewed entries).

Sub-pathway: CDP-diacylglycerol from sn-glycerol 3-phosphate
Step 3 of 3: phosphatidate cytidylyltransferase (EC 2.7.7.41). Genes: FHX39_003008 (A0A7W5JXD9)
  a 1,2-diacyl-sn-glycero-3-phosphate + CTP + H(+) = a CDP-1,2-diacyl-sn-glycerol + diphosphate [RHEA:16229]

Pathway: CDP-diacylglycerol biosynthesis (phospholipid metabolism) in Microlunatus antarcticus.
